Protoheme biosynthesis in Nostoc cycadae WK-1

Class: Porphyrin-containing compound metabolism. Proteins placed by automatic annotation (unreviewed entries).

Sub-pathway: protoheme from protoporphyrin-IX
Step 1 of 1: protoporphyrin ferrochelatase (EC 4.98.1.1); coproporphyrin ferrochelatase (EC 4.99.1.9). Genes: hemH (NCWK1_0191, A0A2H6LB73)
  heme b + 2 H(+) = protoporphyrin IX + Fe(2+) [RHEA:22584]
  Fe-coproporphyrin III + 2 H(+) = coproporphyrin III + Fe(2+) [RHEA:49572]

Not placed at a step:
Member: coproporphyrin ferrochelatase (EC 4.99.1.9). Genes: NCWK1_3189 (A0A2H6LJN6)
  Fe-coproporphyrin III + 2 H(+) = coproporphyrin III + Fe(2+) [RHEA:49572]
